Redox Metabolism in Prauserella rugosa NRRL B 2295
Subsystem of EMBL GEMs Prauserella rugosa NRRL B 2295, a genome-scale metabolic model of Prauserella rugosa NRRL B 2295. It holds 9 reactions and 12 genes.
The model file names no subsystems; reactions are grouped by the subsystem or pathway that their identifiers have in BiGG, VMH, KEGG or MetaCyc, so a group may be only a fragment of its pathway.

1. BMNMSHS
   Mycothiol (reduced) + Bimane -> 2 H+ + Bimane conjugated mycothiol (mtb)  (cytosol)

2. Cys-1D-myo-inositol 2-deoxy-D-glucopyranoside synthase
   ATP + L-Cysteine + 1D-myo-inositol 2-deoxy-D-glucopyranoside -> AMP + 2 H+ + Diphosphate + Cys-1D-myo-inositol 2-deoxy-D-glucopyranoside  (cytosol)
   Genes: WP_030532670.1

3. CYTBD2
   2 H+ [cytosol] + Menaquinol 8 [cytosol] + 0.5 O2 [cytosol] -> H2O [cytosol] + Menaquinone 8 [cytosol] + 2 H+ [extracellular space]
   Genes: WP_030530043.1 and WP_030530044.1 and WP_084705570.1 and WP_084705967.1

4. MYCTR
   NADP+ + 2 Mycothiol (reduced) <-> H+ + NADPH + Mycothiol (oxidized - dimer)  (cytosol)
   Genes: WP_030531156.1

5. MYCTR2
   Oxidized glutathione + 2 Mycothiol (reduced) <-> 2 Reduced glutathione + Mycothiol (oxidized - dimer)  (cytosol)
   Genes: WP_030531156.1

6. Peroxidase (multiple substrates), EC 1.11.1.7
   Hydrogen peroxide + Methanol -> Formaldehyde + 2 H2O  (cytosol)
   Genes: WP_030531414.1

7. Aldehyde dehydrogenase  formaldehyde  NAD, EC 1.2.1.46
   Formaldehyde + H2O + NAD+ -> Formate + 2 H+ + NADH  (cytosol)
   Genes: WP_030529952.1 or WP_030532750.1 or WP_030532967.1 or WP_030534129.1

8. FORMCOAL
   ATP + CoA + Formate -> AMP + Formyl-CoA + Diphosphate  (cytosol)

9. Formyl coa hydrolase, EC 3.1.2.10
   Formyl-CoA + H2O -> CoA + Formate + H+  (cytosol)
   Genes: WP_030533466.1

Genes: WP_030529952.1, WP_030532750.1, WP_030532967.1, WP_030534129.1, WP_030532670.1, WP_030530043.1, WP_030530044.1, WP_084705570.1, WP_084705967.1, WP_030533466.1, WP_030531156.1, WP_030531414.1